Bifidobacterium pseudocatenulatum YIT11953
==========================================

Carbohydrate-active enzymes of this genome, by CAZy family (locus or protein name [GenBank protein]).
Taxonomy ID: 28026
Lineage: cellular organisms; Bacteria; Bacillati; Actinomycetota; Actinomycetes; Bifidobacteriales; Bifidobacteriaceae; Bifidobacterium
Glycoside Hydrolases (GH) in 63 proteins; GlycosylTransferases (GT) in 31 proteins; Carbohydrate Esterases (CE) in 2 proteins; Carbohydrate-Binding Modules (CBM) in 16 proteins

GH2 (4): KYE74_08555 [UDG88179.1]; KYE74_08905 [UDG88234.1]; KYE74_08565 [UDG88180.1]; KYE74_08770 [UDG88211.1]
GH3 (5): KYE74_08870 [UDG88228.1]; KYE74_06965 [UDG87912.1]; KYE74_06920 [UDG87905.1]; KYE74_09100 [UDG88263.1]; KYE74_03595 [UDG88906.1]
GH5 (2): KYE74_06975 [UDG87914.1]; KYE74_06985 [UDG87916.1]
GH8 (1): KYE74_01640 [UDG88565.1]
GH13 (7): KYE74_00345 (GtfA) [UDG88340.1]; KYE74_08010 [UDG88088.1]; KYE74_01385 [UDG88522.1]; KYE74_08715 [UDG88203.1]; KYE74_08975 [UDG88247.1]; KYE74_00355 [UDG88342.1]; KYE74_09030 [UDG88253.1]
GH13+CBM26 (1): KYE74_07395 [UDG87987.1]
GH13+CBM41+CBM41+CBM48+GH13 (1): KYE74_04345 (PulA) [UDG89039.1]
GH13+CBM74+CBM26+CBM20 (1): KYE74_07440 [UDG89244.1]
GH18+CBM5 (1): KYE74_08495 [UDG89264.1]
GH20 (1): KYE74_08520 [UDG88172.1]
GH25 (1): KYE74_08335 [UDG88146.1]
GH25+CBM50 (1): KYE74_04200 [UDG89013.1]
GH26 (1): KYE74_08590 (fragment) [UDG88184.1]
GH27 (1): KYE74_08430 (fragment) [UDG89262.1]
GH31 (2): KYE74_07730 [UDG88043.1]; KYE74_07470 [UDG88000.1]
GH32 (2): KYE74_06705 [UDG87870.1]; KYE74_07270 [UDG87963.1]
GH36 (2): KYE74_09055 [UDG88258.1]; KYE74_08440 [UDG88160.1]
GH42 (4): KYE74_07805 [UDG88054.1]; KYE74_08960 (fragment) [UDG88245.1]; KYE74_07000 [UDG87919.1]; KYE74_02605 [UDG88733.1]
GH43 (6): KYE74_00800 [UDG88420.1]; KYE74_00795 [UDG89132.1]; KYE74_00815 [UDG88423.1]; KYE74_02375 [UDG88689.1]; KYE74_00805 [UDG88421.1]; KYE74_00665 (fragment) [UDG89129.1]
GH43+CBM91 (4): KYE74_01630 [UDG88563.1]; KYE74_02400 [UDG88694.1]; KYE74_06980 [UDG87915.1]; KYE74_01645 [UDG88566.1]
GH51 (1): KYE74_08425 [UDG88158.1]
GH77 (2): KYE74_01685 (MalQ) [UDG88573.1]; KYE74_08670 (MalQ) [UDG88194.1]
GH78 (1): KYE74_06940 [UDG87909.1]
GH95 (1): KYE74_08915 [UDG88236.1]
GH120 (1): KYE74_01635 [UDG88564.1]
GH121 (1): KYE74_00660 [UDG88396.1]
GH125 (1): KYE74_06380 [UDG87818.1]
GH127 (1): KYE74_00655 [UDG88395.1]
GH146 (1): KYE74_00835 [UDG88427.1]
GH172 (1): KYE74_08475 [UDG89263.1]
GHnc (1): KYE74_07385 [UDG87985.1]
GT2 (11): KYE74_07430 [UDG87994.1]; KYE74_05720 [UDG87705.1]; KYE74_02245 [UDG88668.1]; KYE74_08305 [UDG88142.1]; KYE74_07655 [UDG88029.1]; KYE74_00580 [UDG88382.1]; KYE74_08325 [UDG88144.1]; KYE74_02255 [UDG88670.1]; KYE74_07600 [UDG88019.1]; KYE74_07405 [UDG87989.1]; KYE74_08260 [UDG88135.1]
GT4 (8): KYE74_02210 (PelF) [UDG88662.1]; KYE74_07645 [UDG88027.1]; KYE74_07630 [UDG88025.1]; KYE74_04590 (GlgA) [UDG89081.1]; KYE74_02920 [UDG88786.1]; KYE74_07635 [UDG88026.1]; KYE74_07610 [UDG88021.1]; KYE74_07640 (fragment) [UDG89247.1]
GT8 (1): KYE74_07620 (fragment) [UDG88023.1]
GT28 (1): KYE74_06405 [UDG87822.1]
GT35 (1): KYE74_00120 [UDG88302.1]
GT51 (2): KYE74_07325 [UDG87974.1]; KYE74_00840 [UDG88428.1]
GT111 (1): KYE74_07435 [UDG87995.1]
GT113 (1): KYE74_07415 [UDG87991.1]
GT119 (2): KYE74_06410 [UDG87823.1]; KYE74_00175 [UDG88312.1]
GT122 (1): KYE74_07680 [UDG88034.1]
GT131 (1): KYE74_07425 [UDG87993.1]
GTnc (1): KYE74_03705 [UDG88926.1]
CE9 (1): KYE74_08510 [UDG89265.1]
CE20 (1): KYE74_02405 [UDG88695.1]
CBM48+GH13 (3): KYE74_03740 (GlgB) [UDG88931.1]; KYE74_03900 (GlgX) [UDG88959.1]; KYE74_01700 (GlgX) [UDG88576.1]
CBM50 (1): KYE74_06470 [UDG89225.1]